MapMan bin: Protein modification > lipidation > glycophosphatidylinositol (GPI) anchor addition > GPI transamidase complex > component PIG-U
Species: Arabidopsis thaliana
Database: MapMan bin assignment (MapMan store resource 532)
Identifier: 18.3.4.2.4
Parent bin: Protein modification > lipidation > glycophosphatidylinositol (GPI) anchor addition > GPI transamidase complex

Genes assigned to this bin (2):
- AT1G63110 (GPI transamidase subunit PIG-U)
- AT1G12730 (GPI transamidase subunit PIG-U)
